Organism: Penicillium oxalicum 114-2. Proteins placed by automatic annotation (unreviewed entries).

Sub-pathway: L-glutamate 5-semialdehyde from L-glutamate
Step 2 of 2: glutamate-5-semialdehyde dehydrogenase (EC 1.2.1.41). Genes: PDE_04061 (S8B3L5)
  L-glutamate 5-semialdehyde + phosphate + NADP(+) = L-glutamyl 5-phosphate + NADPH + H(+) [RHEA:19541]

Sub-pathway: L-glutamate 5-semialdehyde from L-ornithine
Step 1 of 1: ornithine aminotransferase (EC 2.6.1.13). Genes: PDE_05499 (S8B763)
  a 2-oxocarboxylate + L-ornithine = L-glutamate 5-semialdehyde + an L-alpha-amino acid [RHEA:13877]

Sub-pathway: L-proline from L-glutamate 5-semialdehyde
Step 1 of 1: pyrroline-5-carboxylate reductase (EC 1.5.1.2). Genes: PDE_03974 (S8ASH5)
  L-proline + NADP(+) = (S)-1-pyrroline-5-carboxylate + NADPH + 2 H(+) [RHEA:14109]

Pathway: L-proline biosynthesis (amino-acid biosynthesis) in Penicillium oxalicum 114-2.
